Organism: Coffea canephora
Source: MapMan bin assignment (PLAZA 5.0)

EIF1 assembly factor activity (11):
Cc00_g17530, Cc01_g03320, Cc01_g06350, Cc01_g06360, Cc02_g11690, Cc02_g38840, Cc05_g13300, Cc05_g13640, Cc05_g14370, Cc11_g05900, Cc11_g13220

EIF2 Met-tRNA binding factor activity (14):
Cc00_g18920, Cc01_g07300, Cc02_g06090, Cc02_g29710, Cc02_g32210, Cc03_g01700, Cc03_g02900, Cc03_g12950, Cc04_g00780, Cc04_g07600, Cc07_g05060, Cc08_g16470, Cc09_g03080, Cc09_g03710

EIF3 binding (17):
Cc00_g06870, Cc00_g16980, Cc00_g29150, Cc01_g13420, Cc02_g06830, Cc02_g12480, Cc02_g13470, Cc03_g10680, Cc06_g02900, Cc06_g12700, Cc06_g18160, Cc06_g18170, Cc07_g04370, Cc08_g09100, Cc09_g05410, Cc10_g14000, Cc10_g15990

MapMan bin: Protein biosynthesis > translation initiation > Pre-Initiation Complex (PIC) module
Identifier: 17.4.1
Parent bin: Protein biosynthesis > translation initiation
Child terms with annotated genes: Protein biosynthesis > translation initiation > Pre-Initiation Complex (PIC) module > eIF1 PIC assembly factor activity (11); Protein biosynthesis > translation initiation > Pre-Initiation Complex (PIC) module > eIF2 Met-tRNA binding factor activity (14); Protein biosynthesis > translation initiation > Pre-Initiation Complex (PIC) module > eIF3 mRNA-to-PIC binding complex (17)
